Ribosome biogenesis in eukaryotes - Actinobacillus delphinicola
KEGG pathway adp03008
Organism: Actinobacillus delphinicola (Prokaryotes > Bacteria > other Gammaproteobacteria > Actinobacillus)
Projected from a reference pathway through KEGG orthologs, so not all of it need apply to this organism.
Class: Genetic Information Processing > Translation

Genes:
- rnc (NCTC12871_00213): ribonuclease III [K03685; EC 3.1.26.3]
- orn (NCTC12871_00328): oligoribonuclease [K13288; EC 3.1.-.-]
